One subsystem of AGORA2 Escherichia coli 536A, a genome-scale metabolic model of Escherichia coli 536A, version 2.01: 18 reactions and 17 genes.

1. L-aspartate oxidase, EC 1.4.3.16
   L-aspartate + H2O + O2 -> Hydrogen peroxide + Ammonium + Oxaloacetate  (cytosol)
   Genes: Escherichia_coli_536A__.RAST.CDS.2454

2. L-aspartate oxidase, EC 1.4.3.16
   L-aspartate + Fumarate -> H+ + Iminoaspartate + Succinate  (cytosol)

3. quinolinate synthase, EC 4.1.99.-
   Dihydroxyacetone phosphate + Iminoaspartate -> 2 H2O + phosphate + quinolinate(2-)  (cytosol)
   Genes: 562.374.1052.peg

4. Nicotinate-Nucleotide Diphosphorylase (Carboxylating), EC 2.4.2.19
   2 H+ + 5-Phospho-alpha-D-ribose 1-diphosphate + quinolinate(2-) -> CO2 + Nicotinate D-ribonucleotide + Diphosphate  (cytosol)
   Genes: 562.374.2194.peg

5. Nicotinate-Nucleotide Adenylyltransferase, EC 2.7.7.1, 2.7.7.18
   ATP + H+ + Nicotinate D-ribonucleotide -> Deamino-NAD+ + Diphosphate  (cytosol)
   Genes: 562.374.5344.peg

6. NAD synthase (nh3), EC 6.3.1.5, 6.3.5.1
   ATP + Deamino-NAD+ + Ammonium -> AMP + H+ + NAD+ + Diphosphate  (cytosol)
   Genes: 562.374.4284.peg

7. Nicotinate-nucleotide dimethylbenzimidazole phosphoribosyltransferase, EC 2.4.2.21
   5,6-Dimethylbenzimidazole + Nicotinate D-ribonucleotide -> N1-(5-Phospho-alpha-D-ribosyl)-5,6-dimethylbenzimidazole + H+ + Nicotinate  (cytosol)
   Genes: Escherichia_coli_536A__.RAST.CDS.2427

8. NAPRTase, EC 2.4.2.11
   H+ + Nicotinate + 5-Phospho-alpha-D-ribose 1-diphosphate -> Nicotinate D-ribonucleotide + Diphosphate  (cytosol)
   Genes: Escherichia_coli_536A__.RAST.CDS.4168

9. Nicotinate D-Ribonucleotide Phosphohydrolase, EC 3.1.3.-, 3.1.3.5
   H2O + Nicotinate D-ribonucleotide -> Nicotinate D-ribonucleoside + phosphate  (cytosol)
   Genes: Escherichia_coli_536A__.RAST.CDS.108 or Escherichia_coli_536A__.RAST.CDS.3005

10. nucleotide phosphatase, EC 2.4.2.1
   H+ + Nicotinate + alpha-D-Ribose 1-phosphate <-> Nicotinate D-ribonucleoside + phosphate  (cytosol)
   Genes: Escherichia_coli_536A__.RAST.CDS.712

11. L-aspartate oxidase, EC 1.4.3.16
   L-aspartate + O2 -> Hydrogen peroxide + H+ + Iminoaspartate  (cytosol)
   Genes: 562.374.3199.peg

12. NAD Kinase, EC 2.7.1.23
   ATP + NAD+ -> ADP + H+ + NADP+  (cytosol)
   Genes: Escherichia_coli_536A__.RAST.CDS.1183

13. NAD kinase (dTTP), EC 2.7.1.23
   dTTP + NAD+ -> dTDP + H+ + NADP+  (cytosol)
   Genes: Escherichia_coli_536A__.RAST.CDS.1183

14. nicotinamide-nucleotide adenylyltransferase, EC 2.7.7.1, 2.7.7.18
   ATP + H+ + NMN -> NAD+ + Diphosphate  (cytosol)
   Genes: Escherichia_coli_536A__.RAST.CDS.706

15. NMN phosphatase, EC 3.1.3.2
   ADP + H+ + NMN -> ATP + N-Ribosylnicotinamide  (cytosol)
   Genes: Escherichia_coli_536A__.RAST.CDS.706

16. Purine-Nucleoside Phosphorylase, EC 2.4.2.-, 2.4.2.1
   phosphate + N-Ribosylnicotinamide <-> H+ + Nicotinamide + alpha-D-Ribose 1-phosphate  (cytosol)
   Genes: Escherichia_coli_536A__.RAST.CDS.712

17. nicotinamidase, EC 3.5.1.19
   H2O + Nicotinamide -> Nicotinate + Ammonium  (cytosol)
   Genes: Escherichia_coli_536A__.RAST.CDS.2193

18. NAD(P) transhydrogenase (B-specific), EC 1.6.1.1
   NAD+ + NADPH <-> NADH + NADP+  (cytosol)
   Genes: Escherichia_coli_536A__.RAST.CDS.87 or Escherichia_coli_536A__.RAST.CDS.4317 or Escherichia_coli_536A__.RAST.CDS.4316

Subsystem: NAD metabolism